Coenzyme M-coenzyme B heterodisulfide reduction in Methanocaldococcus villosus KIN24-T80

Class: Cofactor metabolism. Proteins placed by automatic annotation (unreviewed entries).

Other members. Genes: J422_03673 (N6V1P7), J422_03668 (N6VYK9)
